Organism: Zea mays Oh7B
Source: MaizeGDB_E2P2_Oh7B E2P2 pathway table (computationally predicted pathway/genome database)

Reaction steps:
1. phytate + H2O => D-myo-inositol (1,2,3,5,6) pentakisphosphate + phosphate (EC 3.1.3.26)
   enzyme: 4-phytase, encoded by Zm00038ab050800
2. D-myo-inositol (1,2,3,5,6) pentakisphosphate + H2O => D-myo-inositol (1,2,3,6) tetrakisphosphate + phosphate
   no enzyme is linked to this step in the database
3. D-myo-inositol (1,2,3,6) tetrakisphosphate + H2O => D-myo-inositol (1,2,3) trisphosphate + phosphate
   no enzyme is linked to this step in the database
4. D-myo-inositol (1,2,3) trisphosphate + H2O => D-myo-inositol (1,2) bisphosphate + phosphate (EC 3.1.3.62)
   enzyme: multiple inositol-polyphosphate phosphatase, encoded by Zm00038ab064160
5. D-myo-inositol (1,2,3,6) tetrakisphosphate + H2O => D-myo-inositol (1,2,6) trisphosphate + phosphate
   no enzyme is linked to this step in the database
   follows step 2
6. phytate + H2O => D-myo-inositol (1,2,4,5,6)-pentakisphosphate + phosphate (EC 3.1.3.8)
   enzyme: 3-phytase, encoded by Zm00038ab066210, Zm00038ab179080
7. D-myo-inositol (1,2,4,5,6)-pentakisphosphate + H2O => D-myo-inositol (1,2,5,6) tetrakisphosphate + phosphate
   no enzyme is linked to this step in the database
8. D-myo-inositol (1,2,3,5,6) pentakisphosphate + H2O => D-myo-inositol (1,2,5,6) tetrakisphosphate + phosphate
   no enzyme is linked to this step in the database
   follows step 1
9. D-myo-inositol (1,2,5,6) tetrakisphosphate + H2O => D-myo-inositol (1,2,6) trisphosphate + phosphate
   no enzyme is linked to this step in the database
   follows step 7
10. D-myo-inositol (1,2,6) trisphosphate + H2O => D-myo-inositol (1,2) bisphosphate + phosphate
   no enzyme is linked to this step in the database
   follows step 5
11. D-myo-inositol (1,2) bisphosphate + H2O => 1D-myo-inositol 1-monophosphate + phosphate (EC 3.1.3)
   no enzyme is linked to this step in the database
   follows step 4
12. H2O + 1D-myo-inositol 1-monophosphate => myo-inositol + phosphate (EC 3.1.3.25)
   no enzyme is linked to this step in the database
13. D-myo-inositol (1,2) bisphosphate + H2O => 1D-myo-inositol 2-monophosphate + phosphate (EC 3.1.3.62)
   no enzyme is linked to this step in the database
   follows step 4, 10
14. 1D-myo-inositol 2-monophosphate + H2O => myo-inositol + phosphate (EC 3.1.3.25)
   enzyme: inositol-phosphate phosphatase, encoded by Zm00038ab050860, Zm00038ab210790, Zm00038ab341030

Genes (7): Zm00038ab050800, Zm00038ab064160, Zm00038ab066210, Zm00038ab179080, Zm00038ab050860, Zm00038ab210790, Zm00038ab341030

The pathway described above is: phytate degradation I

Identifier: PWY-4702
Pathway class: Phytate Degradation
Evidence in the reference record: experimental
References: PMID 10879469, 12405789

Summary (from the reference record of this pathway):
General Information: Phytate (phytic acid) is the most abundant myo-inositol phosphate (hexakisphosphate) in plant cells. Phytate serves as a storage form of myo-inositol, phosphate and mineral nutrients for utilization during seed germination and seedling growth. It is deposited within single-membrane storage organelles referred to as protein bodies and is usually present as mixed complexes with minerals (K+, Mg2+, Ca2+, Fe2+, Zn2+) known as phytin [PMID 11590064, 8744268]. Up to 80% of the total seed phosphorus is stored in phytin [PMID 15700415]. Although phytate is found in large quantities in seeds, it is also present in other plant tissues and organs such as pollen, roots, tuber and turions (for review see [PMID 14568069]). The potential of phytate to form very stable complexes with mineral and proteins confers upon this molecule its notorious antinutritional properties. Humans and monogastric animals lack the hydrolytic phytases in their digestive tract. Therefore, the high concentrations of phytate in food grains and its ability to chelate mineral cations compromise mineral absorption. Undigested phytate in animal waste also contributes to eutrophication and environmental phosphorus pollution [PMID 11590064, 11906835]. The degradation of phytate is achieved by a group of enzymes called phytases which have been mostly studied in microorganisms and plants. Phytases belong to a special class of phosphomonoesterases and are capable of initiating the stepwise release of phosphate from phytate. Phytases are used to reduce the level of phosphate pollution in areas of intensive animal production. Addition of adequate amounts of microbial phytases in animal feed improves the utilization of phosphate from phytate, allowing for a reduction in inorganic phosphate supplementation in the diets for simple-stomached animals. As a result, the fecal phosphate excretion of these animals may be reduced by up to 50%. Finally, phytases can improve the nutritional value of plant-based foods (especially grains) by increasing the availability of the minerals chelated in phytin. This Pathway in Plants: The degradation of phytate into myo-inositol phosphate intermediates and, finally, myo-inositol, is performed by phytases which catalyze the removal of all the phosphate residues of the phytate molecule in a sequential order. Each myo-inositol intermediate is released from the enzyme and may become a substrate for further hydrolysis [PMID 12405789]. To date two main types of phytases have been described: 3-phytases (myo-inositol hexakisphosphate 3-phosphorylase, EC 3.1.3.8) and 4-phytases (myo-inositol hexakisphosphate 6-phosphorylase, EC 3.1.3.26), which lead to the production of Ins(1,2,4,5,6)P5 and Ins(1,2,3,5,6)P5, respectively, from phytate. The main phytate degradation route elucidated in legumes, cereals, Saccharomyces cerevisiae and Pseudomonas, then, goes from the conversion of either of these two compounds to Ins(1,2,5,6)P4, Ins(1,2,6)P3 and Ins(1,2)P2 [PMID 12405789]. A minor route proceeds through the dephosphorylation of Ins(1,2,3,5,6)P5 to Ins(1,2,3,6)P4. This minor branch results from lesser activities from the same enzymes involved in the catalysis of the reaction of the main branch, rather than that of the activity of a different set of enzymes [PMID 12405789, 10879469]. Note on Inositol Phosphates: Inositol phosphates containing the (1,2,3)-trisphosphate cluster are iron-binding antioxidants [PMID 9034232], and Ins(1,2,3,6)P4 has a structure that is moderately effective in opening calcium channels [PMID 9160166, 8141257]. In addition, Ins(1,2,6)P3 has anti-inflammatory and antisecretory properties.
